N(7)-methylguanine-tRNA biosynthesis in Mycobacterium adipatum

Class: tRNA modification. Proteins placed by automatic annotation (unreviewed entries).

Member: tRNA (guanine(46)-N(7))-methyltransferase (EC 2.1.1.33). Genes: trmB (A7U43_01280, A0A172UGF1)
  guanosine(46) in tRNA + S-adenosyl-L-methionine = N(7)-methylguanosine(46) in tRNA + S-adenosyl-L-homocysteine [RHEA:42708]
